Organism: Mus musculus
Source: Rat Genome Database Pathway Ontology annotations
Evidence codes: ISO sequence orthology

Genes annotated directly: ISO from SMPDB (30):
Adra1a, Atp1a1, Atp1a2, Atp1a3, Atp1a4, Atp1b1, Atp1b2, Atp1b3, Atp1b4, Cacna1a, Cacna2d2, Cacnb1, Chrna4, Chrnb2, Drd1, Fxyd2, Grin1, Grin2a, Grin3a, Htr1a, Kcnd2, Kcnip2, Oprm1, Pcsk2, Pomc,
Scn10a, Scn1b, Slc6a2, Slc6a3, Slc6a4

Pathway: escitalopram pharmacodynamics pathway
The pathway of escitalopram-target interaction and of the biochemical or physiological responses to drug. The drug is used in the treatment of major depressive disorders and its effect results from selective inhibition of serotonin reuptake. Genetic variations can cause differences in the response of the organism to the drug.
Identifier: PW:0002051
Parent terms: is a escitalopram drug pathway
